EMBL GEMs Rheinheimera baltica DSM 14885: Glycine, serine, alanine, and threonine metabolism
Organism: Rheinheimera baltica DSM 14885
3 reactions and 3 genes.
The model file names no subsystems; reactions are grouped by the subsystem or pathway that their identifiers have in BiGG, VMH, KEGG or MetaCyc, so a group may be only a fragment of its pathway.

1. Glycine C acetyltransferase  irreversible (GLYATi), EC 2.3.1.37
   L-2-Amino-3-oxobutanoate + CoA -> Acetyl-CoA + Glycine  (cytosol)
   Genes: WP_027671465.1

2. L-allo-Threonine Aldolase (THRA2i), EC 4.1.2.5
   L-Allo-threonine -> Acetaldehyde + Glycine  (cytosol)
   Genes: WP_027669657.1 or WP_027671899.1

3. Threonine aldolase (THRAi), EC 4.1.2.5
   L-Threonine -> Acetaldehyde + Glycine  (cytosol)
   Genes: WP_027669657.1 or WP_027671899.1

Genes: WP_027671465.1, WP_027669657.1, WP_027671899.1